L-methionine biosynthesis via salvage pathway in Penicillium subrubescens

Class: Amino-acid biosynthesis. Proteins placed by automatic annotation (unreviewed entries).

Sub-pathway: S-methyl-5-thio-alpha-D-ribose 1-phosphate from S-methyl-5'-thioadenosine (phosphorylase route)
Step 1 of 1: S-methyl-5'-thioadenosine phosphorylase (EC 2.4.2.28). Genes: PENSUB_9290 (A0A1Q5TD98)
  S-methyl-5'-thioadenosine + phosphate = 5-(methylsulfanyl)-alpha-D-ribose 1-phosphate + adenine [RHEA:11852]

Sub-pathway: L-methionine from S-methyl-5-thio-alpha-D-ribose 1-phosphate
Step 1 of 6: S-methyl-5-thioribose-1-phosphate isomerase (EC 5.3.1.23). Genes: MRI1 (PENSUB_6899, A0A1Q5TT43)
  5-(methylsulfanyl)-alpha-D-ribose 1-phosphate = 5-(methylsulfanyl)-D-ribulose 1-phosphate [RHEA:19989]
Step 2 of 6: methylthioribulose 1-phosphate dehydratase (EC 4.2.1.109). Genes: MDE1 (PENSUB_12722, A0A1Q5SXJ0)
  5-(methylsulfanyl)-D-ribulose 1-phosphate = 5-methylsulfanyl-2,3-dioxopentyl phosphate + H2O [RHEA:15549]
Step 5 of 6: acireductone dioxygenase (Fe(2+)-requiring) (EC 1.13.11.54); acireductone dioxygenase (Ni(2+)-requiring) (EC 1.13.11.53). Genes: ADI1 (PENSUB_5073, A0A1Q5UR13)
  1,2-dihydroxy-5-(methylsulfanyl)pent-1-en-3-one + O2 = 4-methylsulfanyl-2-oxobutanoate + formate + 2 H(+) [RHEA:24504]
  1,2-dihydroxy-5-(methylsulfanyl)pent-1-en-3-one + O2 = 3-(methylsulfanyl)propanoate + CO + formate + 2 H(+) [RHEA:14161]
